Organism: Ureibacillus antri. Proteins placed by automatic annotation (unreviewed entries).

Sub-pathway: 5-phospho-alpha-D-ribose 1-diphosphate from D-ribose 5-phosphate (route I)
Step 1 of 1: ribose-phosphate diphosphokinase (EC 2.7.6.1). Genes: prs (EK386_15800, A0A3S0WEV8)
  D-ribose 5-phosphate + ATP = 5-phospho-alpha-D-ribose 1-diphosphate + AMP + H(+) [RHEA:15609]

Not placed at a step:
Member: phosphopentomutase (EC 5.4.2.7). Genes: deoB (EK386_05035, A0A3S0WHK3)
  alpha-D-ribose 1-phosphate = D-ribose 5-phosphate [RHEA:18793]
  2-deoxy-alpha-D-ribose 1-phosphate = 2-deoxy-D-ribose 5-phosphate [RHEA:27658]

Pathway: 5-phospho-alpha-D-ribose 1-diphosphate biosynthesis (metabolic intermediate biosynthesis) in Ureibacillus antri.
